Organism: Escherichia coli Nissle 1917
Source: ECOL316435-WGSCyc 22.0 (computationally predicted pathway/genome database)

Reactions in order:
1. indole-3-acetonitrile + H2O => indole-3-acetamide (EC 4.2.1.84)
   no enzyme is linked to this step in the database
2. indole-3-acetamide + H2O => H+ + indole-3-acetate + ammonia (EC 3.5.1.4)
   enzyme: Amidase, encoded by GNBM-3628
   enzyme: Uncharacterized GST-like protein yghU associated with glutathionylspermidine synthetase/amidase, encoded by GNBM-1184
   enzyme: Putative amidase, encoded by GNBM-1122

Genes (3): GNBM-3628, GNBM-1184, GNBM-1122

This is the pathway indole-3-acetate biosynthesis IV (bacteria)

Identifier: PWY-5025
Synonyms: IAA biosynthesis IV (bacteria)
Pathway class: Auxins Biosynthesis
Evidence: computational
